# Virion - Rotavirus - Gymnogyps californianus (California condor)
KEGG pathway gcl03271
Organism: Gymnogyps californianus (California condor) (Eukaryotes > Animals > Birds > Accipitriformes)
Projected from a reference pathway through KEGG orthologs, so not all of it need apply to this organism.
Class: Genetic Information Processing > Information processing in viruses

Genes:
  ITGA2 (127027463): integrin alpha-2 [K06481]
  ITGB1 (127029909): integrin beta-1 isoform X1 [K05719]
